Vancomycin resistance - Nocardia yamanashiensis
KEGG pathway nya01502
Organism: Nocardia yamanashiensis (Prokaryotes > Bacteria > Actinomycetota > Nocardia)
Derived from the reference map by orthology, which does not show that the pathway is active here.
Class: Human Diseases > Drug resistance: antimicrobial

Vancomycin (VCM) is a glycopeptide antibiotic agent that inhibits the synthesis of peptidolgycan in the production of bacterial cell walls. It is active in most Gram-positive bacteria and acts by binding to the D-Ala-D-Ala C-terminus of pentapeptide, thus blocking the addition of subunits to the peptidoglycan backbone. The resistance to VCM was first described among enterococci in the late 1980s in Europe. Subsequently, vancomycin-resistant enteococci (VRE) have been observed in many countries. The genes encoding resistance are carried on plasmids that can tranfer themselves from cell to cell and on tranponsons that can jump from plamids to the chromosome. Up to now, at least six resistance operon types are characterized, namely VanA, VanB, VanC, VanD, VanE and VanG. The VanA and VanB operons are detected on plasmids or in the chromosome, whereas the rest are found in the chromosome. In addition, Streptomyces, which is non-pathogenic, non-glycopeptide-producing actinomycete, also shows high-level resistance to VCM. In Streptomyces, novel genes (vanK and vanJ) are characterized with no counterparts found in the resistance clusters of pathogenic bacteria. The expression of vancomycin resistance pathway is induced by the VanS-VanR two component system, and D-Ala-D-Lac or D-Ala-D-Ser dipsipeptides are formed in place of D-Ala-D-Ala dipeptide. Thus, VCM cannot bind to pentadepsipeptide[D-Lac] or pentadepsipeptide[D-Ser]. The D-Ala-D-Lac variation shows high levels of resistance to VCM, especially in VanA type, wheras the D-Ala-D-Ser variation shows low levels of resistance. The modified pepidoglycan can interact with cross-linking enzymes (PBPs), thus cell wall is successfully formed.

Genes
LTV02_00995: D-alanine--D-alanine ligase [K01921; EC 6.3.2.4]
alr (LTV02_26495): alanine racemase [K01775; EC 5.1.1.1]
LTV02_34495: UDP-N-acetylmuramoyl-tripeptide--D-alanyl-D-alanine ligase [K01929; EC 6.3.2.10]
mraY (LTV02_34500): phospho-N-acetylmuramoyl-pentapeptide-transferase [K01000; EC 2.7.8.13]
LTV02_19180: UDP-N-acetylglucosamine--N-acetylmuramyl-(pentapeptide) pyrophosphoryl-undecaprenol N-acetylglucosamine transferase [K02563; EC 2.4.1.227]
murG (LTV02_34515): undecaprenyldiphospho-muramoylpentapeptide beta-N-acetylglucosaminyltransferase [K02563; EC 2.4.1.227]
LTV02_13820: M15 family metallopeptidase [K07260; EC 3.4.17.14]
LTV02_15495: endonuclease/exonuclease/phosphatase family protein [K18353]
